fatty acid β-oxidation III (unsaturated, odd number)

Organism: Zea mays CML247
Source: MaizeGDB_E2P2_CML247 E2P2 pathway table (computationally predicted pathway/genome database)

Identifier: PWY-5137
Pathway class: Fatty Acid Degradation
Evidence in the reference record: experimental

Summary (from the reference record of this pathway):
When fatty acids that contain a cis-double bond on odd-numbered carbons are processed by short-chain acyl-CoA oxidase, the first enzyme of the peroxisomal/glyoxisomal β-oxidation pathway of plants (see fatty acid β-oxidation II (peroxisome)), they are converted to a (3Z)-3-enoyl-CoA. These compounds must be converted to a (2E)-2-enoyl-CoA before they can be processed further [PMID 11755682]. The conversion is catalyzed by delta-3, delta2-enoyl-CoA isomerase, an activity of the multifunction protein (MFP). Such a monofunctional protein having delta-3, delta2-enoyl-CoA isomerase activity has been isolated from cucumber peroxisomes [PMID 2013292].

Steps:
1. a (3Z)-3-enoyl-CoA => a (2E)-2-enoyl-CoA (EC 5.3.3.8; ENOYL-COA-DELTA-ISOM-RXN)
   enzyme: Delta(3)-Delta(2)-enoyl-CoA isomerase, encoded by Zm00023ab123470, Zm00023ab209150, Zm00023ab244600, Zm00023ab244630, Zm00023ab294510, Zm00023ab302170, Zm00023ab348220, Zm00023ab350830

Genes (8): Zm00023ab123470, Zm00023ab209150, Zm00023ab244600, Zm00023ab244630, Zm00023ab294510, Zm00023ab302170, Zm00023ab348220, Zm00023ab350830
